A KEGG organism pathway
Organism: Clarias gariepinus (North African catfish) (Eukaryotes > Animals > Fishes > Siluriformes)
Projected from a reference pathway through KEGG orthologs, so not all of it need apply to this organism.

[Genes]
- 128544474: heat shock 70 kDa protein 1-like [K03283]
- 128545037: heat shock 70 kDa protein 1-like [K03283]
- 128545692: heat shock cognate 71 kDa protein [K03283]
- snw1 (128517968): SNW domain-containing protein 1 [K06063]
- ppie (128536148): peptidyl-prolyl isomerase E (cyclophilin E) [K09564; EC 5.2.1.8]
- ppih (128530457): peptidyl-prolyl isomerase H (cyclophilin H) [K09567; EC 5.2.1.8]
- prpf19 (128531550): pre-mRNA-processing factor 19 [K10599; EC 2.3.2.27]
- snrpb (128526198): small nuclear ribonucleoprotein B and B' [K11086]
- snrpd1 (128519361): small nuclear ribonucleoprotein D1 [K11087]
- snrpd3l (128507818): small nuclear ribonucleoprotein D3 [K11088]
- snrpa (128527413): U1 small nuclear ribonucleoprotein A [K11091]
- snrpa1 (128543020): U2 small nuclear ribonucleoprotein A' [K11092]
- snrnp70 (128544216): U1 small nuclear ribonucleoprotein 70kDa [K11093]
- snrpb2 (128506715): U2 small nuclear ribonucleoprotein B'' [K11094]
- snrpc (128526673): U1 small nuclear ribonucleoprotein C [K11095]
- snrpd2 (128528381): small nuclear ribonucleoprotein D2 [K11096]
- snrpe (128511477): small nuclear ribonucleoprotein E [K11097]
- snrpf (128526588): small nuclear ribonucleoprotein F [K11098]
- sart1 (128507428): U4/U6.U5 tri-snRNP-associated protein 1 [K11984]
- lsm2 (128526872): U6 snRNA-associated Sm-like protein LSm2 [K12621]
- lsm3 (128511420): U6 snRNA-associated Sm-like protein LSm3 [K12622]
- lsm4 (128542620): U6 snRNA-associated Sm-like protein LSm4 [K12623]
- lsm5 (128541472): U6 snRNA-associated Sm-like protein LSm5 [K12624]
- lsm6 (128529193): U6 snRNA-associated Sm-like protein LSm6 [K12625]
- lsm7 (128543387): U6 snRNA-associated Sm-like protein LSm7 [K12626]
- lsm8 (128533967): U6 snRNA-associated Sm-like protein LSm8 [K12627]
- prpf4 (128512328): U4/U6 small nuclear ribonucleoprotein PRP4 [K12662]
- ppil1 (128526178): peptidyl-prolyl cis-trans isomerase-like 1 [K12733; EC 5.2.1.8]
- 128510186: heterogeneous nuclear ribonucleoprotein A1/A3 [K12741]
- 128510210: heterogeneous nuclear ribonucleoprotein A1/A3 [K12741]
- hnrnpa1a (128510976): heterogeneous nuclear ribonucleoprotein A1/A3 [K12741]
- hnrnpa3 (128523732): heterogeneous nuclear ribonucleoprotein A1/A3 [K12741]
- ddx46 (128507717): ATP-dependent RNA helicase DDX46/PRP5 [K12811; EC 5.6.2.7]
- ddx39b (128515537): ATP-dependent RNA helicase UAP56/SUB2 [K12812; EC 5.6.2.7]
- dhx16 (128533049): pre-mRNA-splicing factor ATP-dependent RNA helicase DHX16 [K12813; EC 5.6.2.6]
- dhx38 (128542993): pre-mRNA-splicing factor ATP-dependent RNA helicase DHX38/PRP16 [K12815; EC 5.6.2.6]
- cdc40 (128508278): pre-mRNA-processing factor 17 [K12816]
- prpf18 (128528346): pre-mRNA-splicing factor 18 [K12817]
- dhx8 (128541497): ATP-dependent RNA helicase DHX8/PRP22 [K12818; EC 5.6.2.6]
- slu7 (128532275): pre-mRNA-processing factor SLU7 [K12819]
- dhx15 (128522225): pre-mRNA-splicing factor ATP-dependent RNA helicase DHX15/PRP43 [K12820; EC 5.6.2.6]
- prpf40a (128524661): pre-mRNA-processing factor 40 [K12821]
- rbm25b (128514732): RNA-binding protein 25 [K12822]
- 128526582: ATP-dependent RNA helicase DDX5/DBP2 [K12823; EC 5.6.2.7]
- ddx5 (128544231): ATP-dependent RNA helicase DDX5/DBP2 [K12823; EC 5.6.2.7]
- tcerg1b (128507391): transcription elongation regulator 1 [K12824]
- tcerg1a (128531730): transcription elongation regulator 1 [K12824]
- sf3a1 (128530806): splicing factor 3A subunit 1 [K12825]
- sf3a2 (128512718): splicing factor 3A subunit 2 [K12826]
- sf3a3 (128515522): splicing factor 3A subunit 3 [K12827]
- sf3b1 (128523929): splicing factor 3B subunit 1 [K12828]
- sf3b2 (128531585): splicing factor 3B subunit 2 [K12829]
- sf3b3 (128527849): splicing factor 3B subunit 3 [K12830]
- sf3b4 (128519527): splicing factor 3B subunit 4 [K12831]
- sf3b5 (128528521): splicing factor 3B subunit 5 [K12832]
- sf3b6 (128514737): pre-mRNA branch site protein p14 [K12833]
- phf5a (128541138): PHD finger-like domain-containing protein 5A [K12834]
- ddx42 (128544766): ATP-dependent RNA helicase DDX42 [K12835; EC 5.6.2.7]
- u2af1 (128506707): splicing factor U2AF 35 kDa subunit [K12836]
- u2af2b (128515847): splicing factor U2AF 65 kDa subunit [K12837]
- u2af2a (128520192): splicing factor U2AF 65 kDa subunit [K12837]
- 128544868: splicing factor U2AF 65 kDa subunit [K12837]
- puf60b (128522689): poly(U)-binding-splicing factor PUF60 [K12838]
- puf60a (128524209): poly(U)-binding-splicing factor PUF60 [K12838]
- smndc1 (128536281): survival of motor neuron-related-splicing factor 30 [K12839]
- rbm17 (128534093): splicing factor 45 [K12840]
- cherp (128542904): calcium homeostasis endoplasmic reticulum protein [K12841]
- zgc:163098 (128512029): U2-associated protein SR140 [K12842]
- u2surp (128532734): U2-associated protein SR140 [K12842]
- prpf3 (128519735): U4/U6 small nuclear ribonucleoprotein PRP3 [K12843]
- prpf31 (128520257): U4/U6 small nuclear ribonucleoprotein PRP31 [K12844]
- snu13b (128541430): U4/U6 small nuclear ribonucleoprotein SNU13 [K12845]
- 128544663: U4/U6 small nuclear ribonucleoprotein SNU13 [K12845]
- snrnp27 (128509366): U4/U6.U5 tri-snRNP-associated protein 3 [K12846]
- usp39 (128509386): U4/U6.U5 tri-snRNP-associated protein 2 [K12847]
- zmat2 (128507361): U4/U6.U5 tri-snRNP component SNU23 [K12848]
- prpf38a (128526222): pre-mRNA-splicing factor 38A [K12849]
- prpf38b (128513172): pre-mRNA-splicing factor 38B [K12850]
- eftud2 (128544765): 116 kDa U5 small nuclear ribonucleoprotein component [K12852]
- snrnp200 (128530115): pre-mRNA-splicing helicase BRR2 [K12854; EC 5.6.2.6]
- prpf6 (128510396): pre-mRNA-processing factor 6 [K12855]
- prpf8 (128533048): pre-mRNA-processing factor 8 [K12856]
- snrnp40 (128518667): Prp8 binding protein [K12857]
- ddx23 (128510782): ATP-dependent RNA helicase DDX23/PRP28 [K12858; EC 5.6.2.7]
- txnl4a (128515552): U5 snRNP protein, DIM1 family [K12859]
- cdc5l (128536373): pre-mRNA-splicing factor CDC5/CEF1 [K12860]
- bcas2 (128530336): pre-mRNA-splicing factor SPF27 [K12861]
- plrg1 (128508289): pleiotropic regulator 1 [K12862]
- cwc15 (128512363): protein CWC15 [K12863]
- ctnnbl1 (128509983): beta-catenin-like protein 1 [K12864]
- pqbp1 (128530342): polyglutamine-binding protein 1 [K12865]
- wbp11 (128515961): WW domain-binding protein 11 [K12866]
- xab2 (128519632): pre-mRNA-splicing factor SYF1 [K12867]
- syf2 (128529420): pre-mRNA-splicing factor SYF2 [K12868]
- crnkl1 (128514664): crooked neck [K12869]
- isy1 (128511043): pre-mRNA-splicing factor ISY1 [K12870]
- ccdc12 (128521015): coiled-coil domain-containing protein 12 [K12871]
- rbm22 (128508036): pre-mRNA-splicing factor RBM22/SLT11 [K12872]
- bud31 (128519430): bud site selection protein 31 [K12873]
- aqr (128536048): intron-binding protein aquarius [K12874]
- acin1b (128524585): apoptotic chromatin condensation inducer in the nucleus [K12875]
- rbm8a (128513779): RNA-binding protein 8A [K12876]
- magoh (128530417): protein mago nashi [K12877]
- thoc1 (128526126): THO complex subunit 1 [K12878]
- thoc2 (128531434): THO complex subunit 2 [K12879]
- thoc3 (128531466): THO complex subunit 3 [K12880]
- alyref (128545021): THO complex subunit 4 [K12881]
- ncbp1 (128506599): nuclear cap-binding protein subunit 1 [K12882]
- ncbp2 (128543327): nuclear cap-binding protein subunit 2 [K12883]
- hnrnpca (128529732): heterogeneous nuclear ribonucleoproteins C1/C2 [K12884]
- rbmx (128531764): heterogeneous nuclear ribonucleoprotein G [K12885]
- hnrpkl (128512282): heterogeneous nuclear ribonucleoprotein K [K12886]
- hnrnpk (128530245): heterogeneous nuclear ribonucleoprotein K [K12886]
- hnrnpm (128542947): heterogeneous nuclear ribonucleoprotein M [K12887]
- hnrnpub (128514949): heterogeneous nuclear ribonucleoprotein U [K12888]
- srsf1b (128507584): serine/arginine-rich splicing factor 1 [K12890]
- srsf1a (128533366): serine/arginine-rich splicing factor 1 [K12890]
- srsf2a (128540967): serine/arginine-rich splicing factor 2/8 [K12891]
- srsf3b (128511631): serine/arginine-rich splicing factor 3 [K12892]
- srsf6a (128510631): serine/arginine-rich splicing factor 4/5/6 [K12893]
- srsf6b (128511358): serine/arginine-rich splicing factor 4/5/6 [K12893]
- srsf5a (128528583): serine/arginine-rich splicing factor 4/5/6 [K12893]
- 128506571: transformer-2 protein [K12897]
- tra2b (128516581): transformer-2 protein [K12897]
- eif4a3 (128543027): ATP-dependent RNA helicase [K13025; EC 5.6.2.7]
- sf1 (128508686): splicing factor 1 [K13095]
- taf15 (128513346): RNA-binding protein FUS [K13098]
- gpkow (128530810): G patch domain and KOW motifs-containing protein [K13101]
- bud13 (128507625): pre-mRNA-splicing factor CWC26 [K13106]
- rbmx2 (128507314): RNA-binding motif protein, X-linked 2 [K13107]
- snip1 (128519877): smad nuclear-interacting protein 1 [K13108]
- thoc5 (128541922): THO complex subunit 5 [K13174]
- thoc6 (128544344): THO complex subunit 6 [K13175]
- thoc7 (128511496): THO complex subunit 7 [K13176]
- 128509890: U2 spliceosomal RNA [K14277]
- 128515460: U2 spliceosomal RNA [K14277]
- 128529539: U2 spliceosomal RNA [K14277]
- 128531859: U2 spliceosomal RNA [K14277]
- 128531863: U2 spliceosomal RNA [K14277]
- 128532386: U2 spliceosomal RNA [K14277]
- 128532389: U2 spliceosomal RNA [K14277]
- 128532390: U2 spliceosomal RNA [K14277]
- 128532391: U2 spliceosomal RNA [K14277]
- 128532392: U2 spliceosomal RNA [K14277]
- 128532393: U2 spliceosomal RNA [K14277]
- 128532394: U2 spliceosomal RNA [K14277]
- 128532395: U2 spliceosomal RNA [K14277]
- 128534741: U2 spliceosomal RNA [K14277]
- 128534742: U2 spliceosomal RNA [K14277]
- 128534743: U2 spliceosomal RNA [K14277]
- 128534745: U2 spliceosomal RNA [K14277]
- 128534746: U2 spliceosomal RNA [K14277]
- 128534747: U2 spliceosomal RNA [K14277]
- 128534748: U2 spliceosomal RNA [K14277]
- 128534749: U2 spliceosomal RNA [K14277]
- 128534750: U2 spliceosomal RNA [K14277]
- 128534751: U2 spliceosomal RNA [K14277]
- 128534752: U2 spliceosomal RNA [K14277]
- 128534753: U2 spliceosomal RNA [K14277]
- 128534754: U2 spliceosomal RNA [K14277]
- 128534756: U2 spliceosomal RNA [K14277]
- 128534757: U2 spliceosomal RNA [K14277]
- 128534758: U2 spliceosomal RNA [K14277]
- 128534759: U2 spliceosomal RNA [K14277]
- 128534760: U2 spliceosomal RNA [K14277]
- 128534761: U2 spliceosomal RNA [K14277]
- 128534762: U2 spliceosomal RNA [K14277]
- 128534763: U2 spliceosomal RNA [K14277]
- 128534764: U2 spliceosomal RNA [K14277]
- 128534765: U2 spliceosomal RNA [K14277]
- 128534767: U2 spliceosomal RNA [K14277]
- 128534768: U2 spliceosomal RNA [K14277]
- 128534769: U2 spliceosomal RNA [K14277]
- 128534770: U2 spliceosomal RNA [K14277]
- 128534771: U2 spliceosomal RNA [K14277]
- 128534772: U2 spliceosomal RNA [K14277]
- 128534773: U2 spliceosomal RNA [K14277]
- 128534774: U2 spliceosomal RNA [K14277]
- 128534775: U2 spliceosomal RNA [K14277]
- 128534776: U2 spliceosomal RNA [K14277]
- 128534778: U2 spliceosomal RNA [K14277]
- 128534779: U2 spliceosomal RNA [K14277]
- 128534780: U2 spliceosomal RNA [K14277]
- 128534781: U2 spliceosomal RNA [K14277]
- 128534782: U2 spliceosomal RNA [K14277]
- 128534783: U2 spliceosomal RNA [K14277]
- 128534784: U2 spliceosomal RNA [K14277]
- 128534785: U2 spliceosomal RNA [K14277]
- 128534786: U2 spliceosomal RNA [K14277]
- 128534787: U2 spliceosomal RNA [K14277]
- 128534789: U2 spliceosomal RNA [K14277]
- 128534790: U2 spliceosomal RNA [K14277]
- 128534791: U2 spliceosomal RNA [K14277]
- 128534792: U2 spliceosomal RNA [K14277]
- 128534793: U2 spliceosomal RNA [K14277]
- 128534794: U2 spliceosomal RNA [K14277]
- 128534795: U2 spliceosomal RNA [K14277]
- 128534796: U2 spliceosomal RNA [K14277]
- 128534797: U2 spliceosomal RNA [K14277]
- 128534798: U2 spliceosomal RNA [K14277]
- 128534801: U2 spliceosomal RNA [K14277]
- 128534802: U2 spliceosomal RNA [K14277]
- 128534803: U2 spliceosomal RNA [K14277]
- 128534804: U2 spliceosomal RNA [K14277]
- 128534805: U2 spliceosomal RNA [K14277]
- 128534806: U2 spliceosomal RNA [K14277]
- 128534807: U2 spliceosomal RNA [K14277]
- 128534808: U2 spliceosomal RNA [K14277]
- 128534809: U2 spliceosomal RNA [K14277]
- 128534810: U2 spliceosomal RNA [K14277]
- 128534812: U2 spliceosomal RNA [K14277]
- 128534813: U2 spliceosomal RNA [K14277]
- 128534814: U2 spliceosomal RNA [K14277]
- 128534815: U2 spliceosomal RNA [K14277]
- 128534816: U2 spliceosomal RNA [K14277]
- 128534817: U2 spliceosomal RNA [K14277]
- 128534818: U2 spliceosomal RNA [K14277]
- 128534819: U2 spliceosomal RNA [K14277]
- 128534820: U2 spliceosomal RNA [K14277]
- 128534821: U2 spliceosomal RNA [K14277]
- 128534823: U2 spliceosomal RNA [K14277]
- 128534824: U2 spliceosomal RNA [K14277]
- 128534825: U2 spliceosomal RNA [K14277]
- 128534826: U2 spliceosomal RNA [K14277]
- 128534827: U2 spliceosomal RNA [K14277]
- 128534828: U2 spliceosomal RNA [K14277]
- 128534829: U2 spliceosomal RNA [K14277]
- 128534830: U2 spliceosomal RNA [K14277]
- 128534831: U2 spliceosomal RNA [K14277]
- 128534832: U2 spliceosomal RNA [K14277]
- 128534834: U2 spliceosomal RNA [K14277]
- 128534835: U2 spliceosomal RNA [K14277]
- 128534836: U2 spliceosomal RNA [K14277]
- 128534837: U2 spliceosomal RNA [K14277]
- 128534838: U2 spliceosomal RNA [K14277]
- 128534839: U2 spliceosomal RNA [K14277]
- 128534840: U2 spliceosomal RNA [K14277]
- 128534841: U2 spliceosomal RNA [K14277]
- 128534842: U2 spliceosomal RNA [K14277]
- 128534843: U2 spliceosomal RNA [K14277]
- 128534845: U2 spliceosomal RNA [K14277]
- 128534846: U2 spliceosomal RNA [K14277]
- 128534847: U2 spliceosomal RNA [K14277]
- 128534848: U2 spliceosomal RNA [K14277]
- 128534849: U2 spliceosomal RNA [K14277]
- 128534850: U2 spliceosomal RNA [K14277]
- 128534851: U2 spliceosomal RNA [K14277]
- 128534852: U2 spliceosomal RNA [K14277]
- 128534853: U2 spliceosomal RNA [K14277]
- 128534854: U2 spliceosomal RNA [K14277]
- 128534856: U2 spliceosomal RNA [K14277]
- 128534857: U2 spliceosomal RNA [K14277]
- 128534858: U2 spliceosomal RNA [K14277]
- 128534859: U2 spliceosomal RNA [K14277]
- 128534860: U2 spliceosomal RNA [K14277]
- 128534861: U2 spliceosomal RNA [K14277]
- 128534862: U2 spliceosomal RNA [K14277]
- 128534863: U2 spliceosomal RNA [K14277]
- 128534864: U2 spliceosomal RNA [K14277]
- 128534865: U2 spliceosomal RNA [K14277]
- 128534867: U2 spliceosomal RNA [K14277]
- 128534868: U2 spliceosomal RNA [K14277]
- 128534869: U2 spliceosomal RNA [K14277]
- 128534870: U2 spliceosomal RNA [K14277]
- 128534871: U2 spliceosomal RNA [K14277]
- 128534872: U2 spliceosomal RNA [K14277]
- 128534873: U2 spliceosomal RNA [K14277]
- 128534874: U2 spliceosomal RNA [K14277]
- 128534875: U2 spliceosomal RNA [K14277]
- 128534876: U2 spliceosomal RNA [K14277]
- 128534878: U2 spliceosomal RNA [K14277]
- 128534879: U2 spliceosomal RNA [K14277]
- 128534880: U2 spliceosomal RNA [K14277]
- 128534881: U2 spliceosomal RNA [K14277]
- 128534882: U2 spliceosomal RNA [K14277]
- 128534885: U2 spliceosomal RNA [K14277]
- 128534889: U2 spliceosomal RNA [K14277]
- 128534893: U2 spliceosomal RNA [K14277]
- 128534905: U2 spliceosomal RNA [K14277]
- 128534917: U2 spliceosomal RNA [K14277]
- 128534929: U2 spliceosomal RNA [K14277]
- 128534941: U2 spliceosomal RNA [K14277]
- 128534953: U2 spliceosomal RNA [K14277]
- 128534966: U2 spliceosomal RNA [K14277]
- 128534978: U2 spliceosomal RNA [K14277]
- 128534990: U2 spliceosomal RNA [K14277]
- 128535002: U2 spliceosomal RNA [K14277]
- 128535014: U2 spliceosomal RNA [K14277]
- 128535026: U2 spliceosomal RNA [K14277]
- 128535038: U2 spliceosomal RNA [K14277]
- 128535050: U2 spliceosomal RNA [K14277]
- 128535062: U2 spliceosomal RNA [K14277]
- 128535074: U2 spliceosomal RNA [K14277]
- 128535088: U2 spliceosomal RNA [K14277]
- 128535097: U2 spliceosomal RNA [K14277]
- 128535099: U2 spliceosomal RNA [K14277]
- 128535100: U2 spliceosomal RNA [K14277]
- 128535101: U2 spliceosomal RNA [K14277]
- 128535102: U2 spliceosomal RNA [K14277]
- 128535103: U2 spliceosomal RNA [K14277]
- 128535104: U2 spliceosomal RNA [K14277]
- 128535105: U2 spliceosomal RNA [K14277]
- 128535106: U2 spliceosomal RNA [K14277]
- 128535107: U2 spliceosomal RNA [K14277]
- 128535108: U2 spliceosomal RNA [K14277]
- 128535110: U2 spliceosomal RNA [K14277]
- 128535111: U2 spliceosomal RNA [K14277]
- 128535112: U2 spliceosomal RNA [K14277]
- 128535113: U2 spliceosomal RNA [K14277]
- 128535114: U2 spliceosomal RNA [K14277]
- 128535115: U2 spliceosomal RNA [K14277]
- 128535116: U2 spliceosomal RNA [K14277]
- 128508099: U5 spliceosomal RNA [K14279]
- 128508100: U5 spliceosomal RNA [K14279]
- 128508101: U5 spliceosomal RNA [K14279]
- 128508103: U5 spliceosomal RNA [K14279]
- 128508104: U5 spliceosomal RNA [K14279]
- 128508105: U5 spliceosomal RNA [K14279]
- 128509891: U5 spliceosomal RNA [K14279]
- 128515461: U5 spliceosomal RNA [K14279]
- 128519702: U5 spliceosomal RNA [K14279]
- 128534894: U5 spliceosomal RNA [K14279]
- 128534895: U5 spliceosomal RNA [K14279]
- 128534896: U5 spliceosomal RNA [K14279]
- 128534897: U5 spliceosomal RNA [K14279]
- 128534898: U5 spliceosomal RNA [K14279]
- 128534900: U5 spliceosomal RNA [K14279]
- 128534901: U5 spliceosomal RNA [K14279]
- 128534902: U5 spliceosomal RNA [K14279]
- 128534903: U5 spliceosomal RNA [K14279]
- 128534904: U5 spliceosomal RNA [K14279]
- 128534906: U5 spliceosomal RNA [K14279]
- 128534907: U5 spliceosomal RNA [K14279]
- 128534908: U5 spliceosomal RNA [K14279]
- 128534909: U5 spliceosomal RNA [K14279]
- 128534911: U5 spliceosomal RNA [K14279]
- 128534912: U5 spliceosomal RNA [K14279]
- 128534913: U5 spliceosomal RNA [K14279]
- 128534914: U5 spliceosomal RNA [K14279]
- 128534915: U5 spliceosomal RNA [K14279]
- 128534916: U5 spliceosomal RNA [K14279]
- 128534918: U5 spliceosomal RNA [K14279]
- 128534919: U5 spliceosomal RNA [K14279]
- 128534920: U5 spliceosomal RNA [K14279]
- 128534922: U5 spliceosomal RNA [K14279]
- 128534923: U5 spliceosomal RNA [K14279]
- 128534924: U5 spliceosomal RNA [K14279]
- 128534925: U5 spliceosomal RNA [K14279]
- 128534926: U5 spliceosomal RNA [K14279]
- 128534927: U5 spliceosomal RNA [K14279]
- 128534928: U5 spliceosomal RNA [K14279]
- 128534930: U5 spliceosomal RNA [K14279]
- 128534931: U5 spliceosomal RNA [K14279]
- 128534933: U5 spliceosomal RNA [K14279]
- 128534934: U5 spliceosomal RNA [K14279]
- 128534935: U5 spliceosomal RNA [K14279]
- 128534936: U5 spliceosomal RNA [K14279]
- 128534937: U5 spliceosomal RNA [K14279]
- 128534938: U5 spliceosomal RNA [K14279]
- 128534939: U5 spliceosomal RNA [K14279]
- 128534940: U5 spliceosomal RNA [K14279]
- 128534942: U5 spliceosomal RNA [K14279]
- 128534944: U5 spliceosomal RNA [K14279]
- 128534945: U5 spliceosomal RNA [K14279]
- 128534946: U5 spliceosomal RNA [K14279]
- 128534947: U5 spliceosomal RNA [K14279]
- 128534948: U5 spliceosomal RNA [K14279]
- 128534949: U5 spliceosomal RNA [K14279]
- 128534950: U5 spliceosomal RNA [K14279]
- 128534951: U5 spliceosomal RNA [K14279]
- 128534952: U5 spliceosomal RNA [K14279]
- 128534955: U5 spliceosomal RNA [K14279]
- 128534956: U5 spliceosomal RNA [K14279]
- 128534957: U5 spliceosomal RNA [K14279]
- 128534958: U5 spliceosomal RNA [K14279]
- 128534959: U5 spliceosomal RNA [K14279]
- 128534960: U5 spliceosomal RNA [K14279]
- 128534961: U5 spliceosomal RNA [K14279]
- 128534962: U5 spliceosomal RNA [K14279]
- 128534963: U5 spliceosomal RNA [K14279]
- 128534964: U5 spliceosomal RNA [K14279]
- 128534967: U5 spliceosomal RNA [K14279]
- 128534968: U5 spliceosomal RNA [K14279]
- 128534969: U5 spliceosomal RNA [K14279]
- 128534970: U5 spliceosomal RNA [K14279]
- 128534971: U5 spliceosomal RNA [K14279]
- 128534972: U5 spliceosomal RNA [K14279]
- 128534973: U5 spliceosomal RNA [K14279]
- 128534974: U5 spliceosomal RNA [K14279]
- 128534975: U5 spliceosomal RNA [K14279]
- 128534977: U5 spliceosomal RNA [K14279]
- 128534979: U5 spliceosomal RNA [K14279]
- 128534980: U5 spliceosomal RNA [K14279]
- 128534981: U5 spliceosomal RNA [K14279]
- 128534982: U5 spliceosomal RNA [K14279]
- 128534983: U5 spliceosomal RNA [K14279]
- 128534984: U5 spliceosomal RNA [K14279]
- 128534985: U5 spliceosomal RNA [K14279]
- 128534986: U5 spliceosomal RNA [K14279]
- 128534988: U5 spliceosomal RNA [K14279]
- 128534989: U5 spliceosomal RNA [K14279]
- 128534991: U5 spliceosomal RNA [K14279]
- 128534992: U5 spliceosomal RNA [K14279]
- 128534993: U5 spliceosomal RNA [K14279]
- 128534994: U5 spliceosomal RNA [K14279]
- 128534995: U5 spliceosomal RNA [K14279]
- 128534996: U5 spliceosomal RNA [K14279]
- 128534997: U5 spliceosomal RNA [K14279]
- 128534999: U5 spliceosomal RNA [K14279]
- 128535000: U5 spliceosomal RNA [K14279]
- 128535001: U5 spliceosomal RNA [K14279]
- 128535003: U5 spliceosomal RNA [K14279]
- 128535004: U5 spliceosomal RNA [K14279]
- 128535005: U5 spliceosomal RNA [K14279]
- 128535006: U5 spliceosomal RNA [K14279]
- 128535007: U5 spliceosomal RNA [K14279]
- 128535008: U5 spliceosomal RNA [K14279]
- 128535010: U5 spliceosomal RNA [K14279]
- 128535011: U5 spliceosomal RNA [K14279]
- 128535012: U5 spliceosomal RNA [K14279]
- 128535013: U5 spliceosomal RNA [K14279]
- 128535015: U5 spliceosomal RNA [K14279]
- 128535016: U5 spliceosomal RNA [K14279]
- 128535017: U5 spliceosomal RNA [K14279]
- 128535018: U5 spliceosomal RNA [K14279]
- 128535019: U5 spliceosomal RNA [K14279]
- 128535021: U5 spliceosomal RNA [K14279]
- 128535022: U5 spliceosomal RNA [K14279]
- 128535023: U5 spliceosomal RNA [K14279]
- 128535024: U5 spliceosomal RNA [K14279]
- 128535025: U5 spliceosomal RNA [K14279]
- 128535027: U5 spliceosomal RNA [K14279]
- 128535028: U5 spliceosomal RNA [K14279]
- 128535029: U5 spliceosomal RNA [K14279]
- 128535030: U5 spliceosomal RNA [K14279]
- 128535032: U5 spliceosomal RNA [K14279]
- 128535033: U5 spliceosomal RNA [K14279]
- 128535034: U5 spliceosomal RNA [K14279]
- 128535035: U5 spliceosomal RNA [K14279]
- 128535036: U5 spliceosomal RNA [K14279]
- 128535037: U5 spliceosomal RNA [K14279]
- 128535039: U5 spliceosomal RNA [K14279]
- 128535040: U5 spliceosomal RNA [K14279]
- 128535041: U5 spliceosomal RNA [K14279]
- 128535043: U5 spliceosomal RNA [K14279]
- 128535044: U5 spliceosomal RNA [K14279]
- 128535045: U5 spliceosomal RNA [K14279]
- 128535046: U5 spliceosomal RNA [K14279]
- 128535047: U5 spliceosomal RNA [K14279]
- 128535048: U5 spliceosomal RNA [K14279]
- 128535049: U5 spliceosomal RNA [K14279]
- 128535051: U5 spliceosomal RNA [K14279]
- 128535052: U5 spliceosomal RNA [K14279]
- 128535054: U5 spliceosomal RNA [K14279]
- 128535055: U5 spliceosomal RNA [K14279]
- 128535056: U5 spliceosomal RNA [K14279]
- 128535057: U5 spliceosomal RNA [K14279]
- 128535058: U5 spliceosomal RNA [K14279]
- 128535059: U5 spliceosomal RNA [K14279]
- 128535060: U5 spliceosomal RNA [K14279]
- 128535061: U5 spliceosomal RNA [K14279]
- 128535063: U5 spliceosomal RNA [K14279]
- 128535065: U5 spliceosomal RNA [K14279]
- 128535066: U5 spliceosomal RNA [K14279]
- 128535067: U5 spliceosomal RNA [K14279]
- 128535068: U5 spliceosomal RNA [K14279]
- 128535069: U5 spliceosomal RNA [K14279]
- 128535070: U5 spliceosomal RNA [K14279]
- 128535071: U5 spliceosomal RNA [K14279]
- 128535072: U5 spliceosomal RNA [K14279]
- 128535073: U5 spliceosomal RNA [K14279]
- 128535077: U5 spliceosomal RNA [K14279]
- 128535078: U5 spliceosomal RNA [K14279]
- 128535079: U5 spliceosomal RNA [K14279]
- 128535080: U5 spliceosomal RNA [K14279]
- 128535081: U5 spliceosomal RNA [K14279]
- 128535082: U5 spliceosomal RNA [K14279]
- 128535083: U5 spliceosomal RNA [K14279]
- 128535084: U5 spliceosomal RNA [K14279]
- 128535085: U5 spliceosomal RNA [K14279]
- 128535086: U5 spliceosomal RNA [K14279]
- 128535089: U5 spliceosomal RNA [K14279]
- 128535090: U5 spliceosomal RNA [K14279]
- 128535091: U5 spliceosomal RNA [K14279]
- 128535092: U5 spliceosomal RNA [K14279]
- 128535093: U5 spliceosomal RNA [K14279]
- 128535094: U5 spliceosomal RNA [K14279]
- 128535095: U5 spliceosomal RNA [K14279]
- 128535096: U5 spliceosomal RNA [K14279]
- casc3 (128544469): protein CASC3 [K14323]
- srsf9 (128505647): serine/arginine-rich splicing factor 9 [K21123]
- cwc25 (128513373): pre-mRNA-splicing factor CWC25 [K28450]
- yju2 (128512796): splicing factor YJU2 [K28527]

The pathway described above: Spliceosome - Clarias gariepinus (North African catfish)
KEGG pathway cgar03040
Class: Genetic Information Processing > Transcription
